Ribosome - Escherichia sp. E4742
KEGG pathway esz03010
Organism: Escherichia sp. E4742 (Prokaryotes > Bacteria > Enterobacteria > Escherichia)
The steps and any description are KEGG's general ones. This genome's genes are matched to them by orthology.
Class: Genetic Information Processing > Translation

[Genes]
  rpsA (FEM44_19130): 30S ribosomal protein S1 [K02945]
  rpsB (FEM44_15325): 30S ribosomal protein S2 [K02967]
  rpsC (FEM44_07610): 30S ribosomal protein S3 [K02982]
  rpsD (FEM44_07520): 30S ribosomal protein S4 [K02986]
  rpsE (FEM44_07555): 30S ribosomal protein S5 [K02988]
  rpsF (FEM44_13670): 30S ribosomal protein S6 [K02990]
  rpsG (FEM44_07675): 30S ribosomal protein S7 [K02992]
  rpsH (FEM44_07570): 30S ribosomal protein S8 [K02994]
  rpsI (FEM44_07150): 30S ribosomal protein S9 [K02996]
  rpsJ (FEM44_07645): 30S ribosomal protein S10 [K02946]
  rpsK (FEM44_07525): 30S ribosomal protein S11 [K02948]
  rpsL (FEM44_07680): 30S ribosomal protein S12 [K02950]
  rpsM (FEM44_07530): 30S ribosomal protein S13 [K02952]
  rpsN (FEM44_07575): 30S ribosomal protein S14 [K02954]
  rpsO (FEM44_06855): 30S ribosomal protein S15 [K02956]
  rpsP (FEM44_03050): 30S ribosomal protein S16 [K02959]
  rpsQ (FEM44_07595): 30S ribosomal protein S17 [K02961]
  rpsR (FEM44_13680): 30S ribosomal protein S18 [K02963]
  rpsS (FEM44_07620): 30S ribosomal protein S19 [K02965]
  rpsT (FEM44_14610): 30S ribosomal protein S20 [K02968]
  rpsU (FEM44_06380): 30S ribosomal protein S21 [K02970]
  rplA (FEM44_11655): 50S ribosomal protein L1 [K02863]
  rplB (FEM44_07625): 50S ribosomal protein L2 [K02886]
  rplC (FEM44_07640): 50S ribosomal protein L3 [K02906]
  rplD (FEM44_07635): 50S ribosomal protein L4 [K02926]
  rplE (FEM44_07580): 50S ribosomal protein L5 [K02931]
  rplF (FEM44_07565): 50S ribosomal protein L6 [K02933]
  rplL (FEM44_11665): 50S ribosomal protein L7/L12 [K02935]
  rplI (FEM44_13685): 50S ribosomal protein L9 [K02939]
  rplJ (FEM44_11660): 50S ribosomal protein L10 [K02864]
  rplK (FEM44_11650): 50S ribosomal protein L11 [K02867]
  rplM (FEM44_07155): 50S ribosomal protein L13 [K02871]
  rplN (FEM44_07590): 50S ribosomal protein L14 [K02874]
  rplO (FEM44_07545): 50S ribosomal protein L15 [K02876]
  rplP (FEM44_07605): 50S ribosomal protein L16 [K02878]
  rplQ (FEM44_07510): 50S ribosomal protein L17 [K02879]
  rplR (FEM44_07560): 50S ribosomal protein L18 [K02881]
  rplS (FEM44_03035): 50S ribosomal protein L19 [K02884]
  rplT (FEM44_23520): 50S ribosomal protein L20 [K02887]
  rplU (FEM44_06955): 50S ribosomal protein L21 [K02888]
  rplV (FEM44_07615): 50S ribosomal protein L22 [K02890]
  rplW (FEM44_07630): 50S ribosomal protein L23 [K02892]
  rplX (FEM44_07585): 50S ribosomal protein L24 [K02895]
  rplY (FEM44_01165): 50S ribosomal protein L25 [K02897]
  rpmA (FEM44_06950): 50S ribosomal protein L27 [K02899]
  rpmB (FEM44_10870): 50S ribosomal protein L28 [K02902]
  rpmC (FEM44_07600): 50S ribosomal protein L29 [K02904]
  rpmD (FEM44_07550): 50S ribosomal protein L30 [K02907]
  rpmE (FEM44_11355): 50S ribosomal protein L31 [K02909]
  rpmF (FEM44_20270): 50S ribosomal protein L32 [K02911]
  rpmG (FEM44_10875): 50S ribosomal protein L33 [K02913]
  FEM44_10145: 50S ribosomal protein L34 [K02914]
  rpmI (FEM44_23525): 50S ribosomal protein L35 [K02916]
  rpmJ (FEM44_07535): 50S ribosomal protein L36 [K02919]
  FEM44_02965: 16S ribosomal RNA [K01977]
  FEM44_07430: 16S ribosomal RNA [K01977]
  FEM44_09360: 16S ribosomal RNA [K01977]
  FEM44_09895: 16S ribosomal RNA [K01977]
  FEM44_11575: 16S ribosomal RNA [K01977]
  FEM44_11770: 16S ribosomal RNA [K01977]
  FEM44_15490: 16S ribosomal RNA [K01977]
  FEM44_02955: 23S ribosomal RNA [K01980]
  FEM44_07415: 23S ribosomal RNA [K01980]
  FEM44_09345: 23S ribosomal RNA [K01980]
  FEM44_09885: 23S ribosomal RNA [K01980]
  FEM44_11585: 23S ribosomal RNA [K01980]
  FEM44_11780: 23S ribosomal RNA [K01980]
  FEM44_15505: 23S ribosomal RNA [K01980]
  rrf (FEM44_02950): 5S ribosomal RNA [K01985]
  rrf (FEM44_07400): 5S ribosomal RNA [K01985]
  rrf (FEM44_07410): 5S ribosomal RNA [K01985]
  rrf (FEM44_09340): 5S ribosomal RNA [K01985]
  rrf (FEM44_09880): 5S ribosomal RNA [K01985]
  rrf (FEM44_11590): 5S ribosomal RNA [K01985]
  rrf (FEM44_11785): 5S ribosomal RNA [K01985]
  rrf (FEM44_15510): 5S ribosomal RNA [K01985]
